A KEGG organism pathway
Organism: Suncus etruscus (white-toothed pygmy shrew) (Eukaryotes > Animals > Mammals > Eulipotyphla)
The steps and any description are KEGG's general ones. This genome's genes are matched to them by orthology.

## Interactions and regulation (reference wiring, genes placed by orthology)
  FABP2 binds Fatty acid.
  FABP1 binds Fatty acid.

## Genes
  ACAT2 (125996441): acetyl-CoA acetyltransferase, cytosolic [K00626; EC 2.3.1.9]
  ACAT1 (126016460): acetyl-CoA acetyltransferase, mitochondrial [K00626; EC 2.3.1.9]
  PLA2G1B (126001021): phospholipase A2 [K01047; EC 3.1.1.4]
  126001022: phospholipase A2-like [K01047; EC 3.1.1.4]
  126001611: group 10 secretory phospholipase A2-like [K01047; EC 3.1.1.4]
  126001612: group 10 secretory phospholipase A2-like [K01047; EC 3.1.1.4]
  126006641: phospholipase A2, membrane associated-like [K01047; EC 3.1.1.4]
  PLA2G5 (126006644): phospholipase A2 group V [K01047; EC 3.1.1.4]
  126006645: phospholipase A2, membrane associated-like [K01047; EC 3.1.1.4]
  PLA2G2C (126006982): putative inactive group IIC secretory phospholipase A2 [K01047; EC 3.1.1.4]
  PLA2G2F (126006983): group IIF secretory phospholipase A2 [K01047; EC 3.1.1.4]
  PLA2G2D (126006984): group IID secretory phospholipase A2 [K01047; EC 3.1.1.4]
  126006985: phospholipase A2, membrane associated-like [K01047; EC 3.1.1.4]
  126006987: phospholipase A2, membrane associated-like [K01047; EC 3.1.1.4]
  126006989: phospholipase A2, membrane associated-like [K01047; EC 3.1.1.4]
  PLA2G2E (126006991): group IIE secretory phospholipase A2 [K01047; EC 3.1.1.4]
  PLA2G3 (126029781): LOW QUALITY PROTEIN: group 3 secretory phospholipase A2 [K01047; EC 3.1.1.4]
  PLA2G12B (126030951): group XIIB secretory phospholipase A2-like protein [K01047; EC 3.1.1.4]
  PLPP1 (126000943): phospholipid phosphatase 1 isoform X1 [K01080; EC 3.1.3.4, 3.1.3.113, 3.1.3.114, 3.1.3.115]
  PLPP3 (126010980): phospholipid phosphatase 3 [K01080; EC 3.1.3.4, 3.1.3.113, 3.1.3.114, 3.1.3.115]
  PLPP2 (126030829): phospholipid phosphatase 2 [K01080; EC 3.1.3.4, 3.1.3.113, 3.1.3.114, 3.1.3.115]
  ABCA1 (126004506): ATP-binding cassette, subfamily A (ABC1), member 1 [K05641]
  ABCG5 (126024325): ATP-binding cassette, subfamily G (WHITE), member 5 (sterolin 1) [K05683]
  ABCG8 (126024326): ATP-binding cassette, subfamily G (WHITE), member 8 (sterolin 2) [K05684]
  126022453: platelet glycoprotein 4 [K06259]
  126022459: platelet glycoprotein 4-like [K06259]
  SLC27A4 (126009534): solute carrier family 27 (fatty acid transporter), member 1/4 [K08745; EC 6.2.1.-]
  SLC27A1 (126029425): solute carrier family 27 (fatty acid transporter), member 1/4 [K08745; EC 6.2.1.-]
  FABP1 (126024527): fatty acid-binding protein 1, liver [K08750]
  FABP2 (126027931): fatty acid-binding protein 2, intestinal [K08751]
  APOA1 (126015604): apolipoprotein A-I [K08757]
  126015825: apolipoprotein A-IV-like [K08760]
  126015827: apolipoprotein A-IV-like [K08760]
  DGAT1 (125997218): diacylglycerol O-acyltransferase 1 [K11155; EC 2.3.1.20, 2.3.1.75, 2.3.1.76]
  DGAT2 (126018173): diacylglycerol O-acyltransferase 2 [K11160; EC 2.3.1.20, 2.3.1.75]
  CEL (126009555): bile salt-activated lipase [K12298; EC 3.1.1.3, 3.1.1.13]
  AGPAT1 (125995695): 1-acyl-sn-glycerol-3-phosphate acyltransferase alpha isoform X1 [K13509; EC 2.3.1.51]
  AGPAT2 (126009290): 1-acyl-sn-glycerol-3-phosphate acyltransferase beta [K13509; EC 2.3.1.51]
  SCARB1 (126002021): scavenger receptor class B member 1 isoform X1 [K13885]
  PNLIP (125994929): pancreatic triacylglycerol lipase [K14073; EC 3.1.1.3]
  PNLIPRP1 (126033465): inactive pancreatic lipase-related protein 1 [K14074; EC 3.1.1.3]
  125994927: pancreatic lipase-related protein 2-like [K14075; EC 3.1.1.3]
  125995024: gastric triacylglycerol lipase-like [K14452; EC 3.1.1.3]
  126022095: LOW QUALITY PROTEIN: aspartate aminotransferase, mitochondrial-like [K14455; EC 2.6.1.1]
  GOT2 (126027151): aspartate aminotransferase, mitochondrial [K14455; EC 2.6.1.1]
  126029927: 2-acylglycerol O-acyltransferase 3-like [K14456; EC 2.3.1.20, 2.3.1.22]
  126029929: 2-acylglycerol O-acyltransferase 3-like [K14456; EC 2.3.1.20, 2.3.1.22]
  126029930: 2-acylglycerol O-acyltransferase 3-like [K14456; EC 2.3.1.20, 2.3.1.22]
  126029932: 2-acylglycerol O-acyltransferase 3-like [K14456; EC 2.3.1.20, 2.3.1.22]
  126029937: 2-acylglycerol O-acyltransferase 3-like [K14456; EC 2.3.1.20, 2.3.1.22]
  126029938: 2-acylglycerol O-acyltransferase 3-like [K14456; EC 2.3.1.20, 2.3.1.22]
  126029941: 2-acylglycerol O-acyltransferase 3-like [K14456; EC 2.3.1.20, 2.3.1.22]
  126029944: 2-acylglycerol O-acyltransferase 3-like [K14456; EC 2.3.1.20, 2.3.1.22]
  MOGAT2 (126018421): 2-acylglycerol O-acyltransferase 2 [K14457; EC 2.3.1.22]
  CLPS (125996356): colipase [K14460]
  NPC1L1 (126031405): Niemann-Pick C1-like protein 1 [K14461]
  APOB (126024273): apolipoprotein B-100 [K14462]
  MTTP (126025472): microsomal triglyceride transfer protein large subunit [K14463]

Name of this pathway: Fat digestion and absorption - Suncus etruscus (white-toothed pygmy shrew)
KEGG pathway setr04975
Class: Organismal Systems > Digestive system

Fat is an important energy source from food. More than 95% of dietary fat is long-chain triacylglycerols (TAG), the remaining being phospholipids (4.5%) and sterols. In the small intestine lumen, dietary TAG is hydrolyzed to fatty acids (FA) and monoacylglycerols (MAG) by pancreatic lipase. These products are then emulsified with the help of phospholipids (PL) and bile acids (BA) present in bile to form micelles. Free FAs and MAGs are taken up by the enterocyte where they are rapidly resynthesized in endoplasmic reticulum (ER) to form TAG. PLs from the diet as well as bile - mainly LPA - too are absorbed by the enterocyte and are acylated to form phosphatidic acid (PA), which is also converted into TAG. Absorbed cholesterol (CL) is acylated to cholesterol esters (CE). Within the ER, TAG joins CE and apolipoprotein B (ApoB) to form chylomicrons that enter circulation through the lymph.
